Organism: Sus scrofa

Inferred computationally, by protein orthology, from the curated human pathway; names of forms and residue numbers follow that pathway's proteins.

Steps, following the curated links (steps without a link are placed after those that make their inputs):

(1) Synthesis of Cx43 (gene expression)
Product: GJA1
Compartment: endoplasmic reticulum membrane
PMID: 7929580, 15536180

(2) Connexin synthesis (generic) (gene expression)
Product: Monomeric connexin protein
Compartment: endoplasmic reticulum membrane
Where:
  Monomeric connexin protein = any of GJC1, GJB6, GJB5, GJB4, GJB3, GJA4, GJA5, GJA3, GJA8, GJD2, GJA9, GJC2, GJD4, GJB7, GJA10
PMID: 15033576, 7929580, 10191254, 10462698, 12108537, 11242539, 11737941

Members (sub-pathways included) (18): GJA1, GJA10, GJA3, GJA4, GJA5, GJA8, GJA9, GJB1, GJB2, GJB3, GJB4, GJB5, GJB6, GJB7, GJC1, GJC2, GJD2, GJD4

These steps make up the pathway: Gap junction assembly
Reactome R-SSC-190861; GO: gap junction assembly (GO:0016264)

Parent pathway: Gap junction trafficking
Contains the pathways:
- Oligomerization of connexins into connexons (followed by: Transport of connexons to the plasma membrane)
- Transport of connexons to the plasma membrane

PMID: 15033576, 8665925